One subsystem of EMBL GEMs Mycobacterium intracellulare ATCC 13950, a genome-scale metabolic model of Mycobacterium intracellulare ATCC 13950: 71 reactions and 24 genes.
The model file names no subsystems; reactions are grouped by the subsystem or pathway that their identifiers have in BiGG, VMH, KEGG or MetaCyc, so a group may be only a fragment of its pathway.

reaction | equation | compartment | EC | gene rule | PMID
1,2 diacylglycerol transport via flipping (periplasm to cytoplasm, n-C12:0) | 1,2-Diacyl-sn-glycerol (didodecanoyl, n-C12:0) [periplasm] => 1,2-Diacyl-sn-glycerol (didodecanoyl, n-C12:0) [cytosol] | several | - | - | -
1,2 diacylglycerol transport via flipping (periplasm to cytoplasm, n-C14:1) | 1,2-Diacyl-sn-glycerol (ditetradec-7-enoyl, n-C14:1) [periplasm] => 1,2-Diacyl-sn-glycerol (ditetradec-7-enoyl, n-C14:1) [cytosol] | several | - | - | -
1,2 diacylglycerol transport via flipping (periplasm to cytoplasm, n-C16:1) | 1,2-Diacyl-sn-glycerol (dihexadec-9-enoyl, n-C16:1) [periplasm] => 1,2-Diacyl-sn-glycerol (dihexadec-9-enoyl, n-C16:1) [cytosol] | several | - | - | -
1,2 diacylglycerol transport via flipping (periplasm to cytoplasm, n-C18:0) | 1,2-Diacyl-sn-glycerol (dioctadecanoyl, n-C18:0) [periplasm] => 1,2-Diacyl-sn-glycerol (dioctadecanoyl, n-C18:0) [cytosol] | several | - | - | -
1,2 diacylglycerol transport via flipping (periplasm to cytoplasm, n-C18:1) | 1,2-Diacyl-sn-glycerol (dioctadec-11-enoyl, n-C18:1) [periplasm] => 1,2-Diacyl-sn-glycerol (dioctadec-11-enoyl, n-C18:1) [cytosol] | several | - | - | -
2-Acyl-sn-glycero-3-phosphoethanolamine (n-C12:0) transporter via facilitated diffusion (periplasm) | 2-Acyl-sn-glycero-3-phosphoethanolamine (n-C12:0) [periplasm] => 2-Acyl-sn-glycero-3-phosphoethanolamine (n-C12:0) [cytosol] | several | - | - | -
2-Acyl-sn-glycero-3-phosphoethanolamine (n-C14:0) transporter via facilitated diffusion (periplasm) | 2-Acyl-sn-glycero-3-phosphoethanolamine (n-C14:0) [periplasm] => 2-Acyl-sn-glycero-3-phosphoethanolamine (n-C14:0) [cytosol] | several | - | - | -
2-Acyl-sn-glycero-3-phosphoethanolamine (n-C14:1) transporter via facilitated diffusion (periplasm) | 2-Acyl-sn-glycero-3-phosphoethanolamine (n-C14:1) [periplasm] => 2-Acyl-sn-glycero-3-phosphoethanolamine (n-C14:1) [cytosol] | several | - | - | -
2-Acyl-sn-glycero-3-phosphoethanolamine (n-C16:0) transporter via facilitated diffusion (periplasm) | 2-Acyl-sn-glycero-3-phosphoethanolamine (n-C16:0) [periplasm] => 2-Acyl-sn-glycero-3-phosphoethanolamine (n-C16:0) [cytosol] | several | - | - | -
2-Acyl-sn-glycero-3-phosphoethanolamine (n-C16:1) transporter via facilitated diffusion (periplasm) | 2-Acyl-sn-glycero-3-phosphoethanolamine (n-C16:1) [periplasm] => 2-Acyl-sn-glycero-3-phosphoethanolamine (n-C16:1) [cytosol] | several | - | - | -
2-Acyl-sn-glycero-3-phosphoethanolamine (n-C18:0) transporter via facilitated diffusion (periplasm) | 2-Acyl-sn-glycero-3-phosphoethanolamine (n-C18:0) [periplasm] => 2-Acyl-sn-glycero-3-phosphoethanolamine (n-C18:0) [cytosol] | several | - | - | -
2-Acyl-sn-glycero-3-phosphoglycerol (n-C12:0) transporter via facilitated diffusion (periplasm) | 2-Acyl-sn-glycero-3-phosphoglycerol (n-C12:0) [periplasm] => 2-Acyl-sn-glycero-3-phosphoglycerol (n-C12:0) [cytosol] | several | - | - | -
2-Acyl-sn-glycero-3-phosphoglycerol (n-C14:0) transporter via facilitated diffusion (periplasm) | 2-Acyl-sn-glycero-3-phosphoglycerol (n-C14:0) [periplasm] => 2-Acyl-sn-glycero-3-phosphoglycerol (n-C14:0) [cytosol] | several | - | - | -
2-Acyl-sn-glycero-3-phosphoglycerol (n-C14:1) transporter via facilitated diffusion (periplasm) | 2-Acyl-sn-glycero-3-phosphoglycerol (n-C14:1) [periplasm] => 2-Acyl-sn-glycero-3-phosphoglycerol (n-C14:1) [cytosol] | several | - | - | -
2-Acyl-sn-glycero-3-phosphoglycerol (n-C16:0) transporter via facilitated diffusion (periplasm) | 2-Acyl-sn-glycero-3-phosphoglycerol (n-C16:0) [periplasm] => 2-Acyl-sn-glycero-3-phosphoglycerol (n-C16:0) [cytosol] | several | - | - | -
2-Acyl-sn-glycero-3-phosphoglycerol (n-C16:1) transporter via facilitated diffusion (periplasm) | 2-Acyl-sn-glycero-3-phosphoglycerol (n-C16:1) [periplasm] => 2-Acyl-sn-glycero-3-phosphoglycerol (n-C16:1) [cytosol] | several | - | - | -
2-Acyl-sn-glycero-3-phosphoglycerol (n-C18:0) transporter via facilitated diffusion (periplasm) | 2-Acyl-sn-glycero-3-phosphoglycerol (n-C18:0) [periplasm] => 2-Acyl-sn-glycero-3-phosphoglycerol (n-C18:0) [cytosol] | several | - | - | -
2-Acyl-sn-glycero-3-phosphoglycerol (n-C18:1) transporter via facilitated diffusion (periplasm) | 2-Acyl-sn-glycero-3-phosphoglycerol (n-C18:1) [periplasm] => 2-Acyl-sn-glycero-3-phosphoglycerol (n-C18:1) [cytosol] | several | - | - | -
4 hydroxyphenylacetate transport in via proton symport periplasm | H+ [periplasm] + 4-Hydroxyphenylacetate [periplasm] => H+ [cytosol] + 4-Hydroxyphenylacetate [cytosol] | several | - | OCU_RS28415 | -
L-arabinose transport via proton symport (periplasm) | L-Arabinose [periplasm] + H+ [periplasm] <=> L-Arabinose [cytosol] + H+ [cytosol] | several | - | OCU_RS47775 | -
L-arginine transport via ABC system (periplasm) | ATP [cytosol] + H2O [cytosol] + L-Arginine [periplasm] => ADP [cytosol] + L-Arginine [cytosol] + H+ [cytosol] + Phosphate [cytosol] | several | 3.6.3.21 | OCU_RS25270 and OCU_RS25265 | -
Butanesulfonate transport via ABC system (periplasm) | ATP [cytosol] + H2O [cytosol] + Butanesulfonate [periplasm] => ADP [cytosol] + Butanesulfonate [cytosol] + H+ [cytosol] + Phosphate [cytosol] | several | - | (OCU_RS37300 and OCU_RS37305 and OCU_RS37310) or (OCU_RS36770 and OCU_RS40695 and WP_085977637.1) | -
Calcium transport via ABC system (periplasm) | ATP [cytosol] + H2O [cytosol] + Calcium [periplasm] => ADP [cytosol] + Calcium [cytosol] + H+ [cytosol] + Phosphate [cytosol] | several | 3.6.3.8 | OCU_RS29460 | -
D-carnitine outward transport (H+ antiport) | D-Carnitine [periplasm] + H+ [periplasm] <=> D-Carnitine [cytosol] + H+ [cytosol] | several | - | OCU_RS25685 | -
L-carnitine outward transport (H+ antiport) | L-Carnitine [periplasm] + H+ [periplasm] <=> L-Carnitine [cytosol] + H+ [cytosol] | several | - | OCU_RS25685 | -
Crotonobetaine transport via ABC system (periplasm) | ATP [cytosol] + H2O [cytosol] + Crotonobetaine [periplasm] => ADP [cytosol] + Crotonobetaine [cytosol] + H+ [cytosol] + Phosphate [cytosol] | several | - | - | -
Cronobetaine outward transport (H+ antiport) | Crotonobetaine [periplasm] + H+ [periplasm] <=> Crotonobetaine [cytosol] + H+ [cytosol] | several | - | OCU_RS25685 | -
Ethanesulfonate transport via ABC system (periplasm) | ATP [cytosol] + H2O [cytosol] + Ethanesulfonate [periplasm] => ADP [cytosol] + Ethanesulfonate [cytosol] + H+ [cytosol] + Phosphate [cytosol] | several | - | (OCU_RS48420 and OCU_RS36770 and WP_085977637.1) or (OCU_RS37300 and OCU_RS37305 and OCU_RS37310) or (OCU_RS36770 and OCU_RS40695 and WP_085977637.1) | -
Iron (II) transport via ABC system (GTP) (periplasm) | GTP [cytosol] + H2O [cytosol] + Fe2+ [periplasm] => Fe2+ [cytosol] + GDP [cytosol] + H+ [cytosol] + Phosphate [cytosol] | several | - | hflX | -
Iron (III) transport via ABC system (GTP) (periplasm) | GTP [cytosol] + H2O [cytosol] + Fe3+ [periplasm] => Fe3+ [cytosol] + GDP [cytosol] + H+ [cytosol] + Phosphate [cytosol] | several | - | hflX | -
Enterochelin transport2 via ABC system periplasm | ATP [cytosol] + Enterochelin [cytosol] + H2O [cytosol] => ADP [cytosol] + H+ [cytosol] + Phosphate [cytosol] + Enterochelin [periplasm] | several | - | WP_036389977.1 or OCU_RS39445 | -
D-gluconate transport via proton symport, reversible (periplasm) | D-Gluconate [periplasm] + H+ [periplasm] <=> D-Gluconate [cytosol] + H+ [cytosol] | several | - | - | -
D-glucuronate transport via proton symport, reversible (periplasm) | D-Glucuronate [periplasm] + H+ [periplasm] <=> D-Glucuronate [cytosol] + H+ [cytosol] | several | - | WP_080552488.1 | -
Glycine betaine transport via proton symport (periplasm) | Glycine betaine [periplasm] + H+ [periplasm] => Glycine betaine [cytosol] + H+ [cytosol] | several | - | OCU_RS25685 | -
Glutathione export via ABC system (cytoplasm to periplasm) | ATP [cytosol] + Reduced glutathione [cytosol] + H2O [cytosol] => ADP [cytosol] + H+ [cytosol] + Phosphate [cytosol] + Reduced glutathione [periplasm] | several | - | OCU_RS32620 | -
H2O transport via diffusion (periplasm) | H2O [periplasm] <=> H2O [cytosol] | several | - | none (spontaneous) | -
3-hydroxycinnamic acid transport via proton symport, reversible (periplasm) | 3-hydroxycinnamic acid [periplasm] + H+ [periplasm] <=> 3-hydroxycinnamic acid [cytosol] + H+ [cytosol] | several | - | OCU_RS25750 | -
Hexanoate transport via proton symport, reversible (periplasm) | H+ [periplasm] + Hexanoate (n-C6:0) [periplasm] <=> H+ [cytosol] + Hexanoate (n-C6:0) [cytosol] | several | - | - | -
3-(3-hydroxyphenyl)propionate transport via proton symport, reversible (periplasm) | 3-(3-hydroxy-phenyl)propionate [periplasm] + H+ [periplasm] <=> 3-(3-hydroxy-phenyl)propionate [cytosol] + H+ [cytosol] | several | - | OCU_RS25750 | -
Isethionate transport via ABC system (periplasm) | ATP [cytosol] + H2O [cytosol] + Isethionic acid [periplasm] => ADP [cytosol] + H+ [cytosol] + Isethionic acid [cytosol] + Phosphate [cytosol] | several | - | (OCU_RS48420 and OCU_RS36770 and WP_085977637.1) or (OCU_RS37300 and OCU_RS37305 and OCU_RS37310) or (OCU_RS36770 and OCU_RS40695 and WP_085977637.1) | -
L-lysine transport via ABC system (periplasm) | ATP [cytosol] + H2O [cytosol] + L-Lysine [periplasm] => ADP [cytosol] + H+ [cytosol] + L-Lysine [cytosol] + Phosphate [cytosol] | several | 3.6.3.21 | OCU_RS25270 and OCU_RS25265 | -
Manganese (Mn+2) transport in via proton symport (periplasm) | H+ [periplasm] + Mn2+ [periplasm] => H+ [cytosol] + Mn2+ [cytosol] | several | - | OCU_RS29535 | -
Methanesulfonate transport via ABC system (periplasm) | ATP [cytosol] + H2O [cytosol] + Methanesulfonate [periplasm] => ADP [cytosol] + H+ [cytosol] + Methanesulfonate [cytosol] + Phosphate [cytosol] | several | - | (OCU_RS48420 and OCU_RS36770 and WP_085977637.1) or (OCU_RS37300 and OCU_RS37305 and OCU_RS37310) or (OCU_RS36770 and OCU_RS40695 and WP_085977637.1) | -
Phosphatidate transport via ABC system (n-C12:0, periplasm) | ATP [cytosol] + H2O [cytosol] + 1,2-didodecanoyl-sn-glycerol 3-phosphate [cytosol] => ADP [cytosol] + H+ [cytosol] + Phosphate [cytosol] + 1,2-didodecanoyl-sn-glycerol 3-phosphate [periplasm] | several | - | OCU_RS32620 or uvrA | -
Phosphatidate transport via ABC system (n-C14:1, periplasm) | ATP [cytosol] + H2O [cytosol] + 1,2-ditetradec-7-enoyl-sn-glycerol 3-phosphate [cytosol] => ADP [cytosol] + H+ [cytosol] + Phosphate [cytosol] + 1,2-ditetradec-7-enoyl-sn-glycerol 3-phosphate [periplasm] | several | - | OCU_RS32620 or uvrA | -
Phosphatidate transport via ABC system (n-C16:1, periplasm) | ATP [cytosol] + H2O [cytosol] + 1,2-dihexadec-9-enoyl-sn-glycerol 3-phosphate [cytosol] => ADP [cytosol] + H+ [cytosol] + Phosphate [cytosol] + 1,2-dihexadec-9-enoyl-sn-glycerol 3-phosphate [periplasm] | several | - | OCU_RS32620 or uvrA | -
Phosphatidate transport via ABC system (n-C18:0, periplasm) | ATP [cytosol] + H2O [cytosol] + 1,2-dioctadecanoyl-sn-glycerol 3-phosphate [cytosol] => ADP [cytosol] + H+ [cytosol] + Phosphate [cytosol] + 1,2-dioctadecanoyl-sn-glycerol 3-phosphate [periplasm] | several | - | OCU_RS32620 or uvrA | -
Phosphatidate transport via ABC system (n-C18:1, periplasm) | ATP [cytosol] + H2O [cytosol] + 1,2-dioctadec-11-enoyl-sn-glycerol 3-phosphate [cytosol] => ADP [cytosol] + H+ [cytosol] + Phosphate [cytosol] + 1,2-dioctadec-11-enoyl-sn-glycerol 3-phosphate [periplasm] | several | - | OCU_RS32620 or uvrA | -
Phenylacetic acid transport via sodium symport MSF | Sodium [periplasm] + Phenylacetic acid [periplasm] <=> Sodium [cytosol] + Phenylacetic acid [cytosol] | several | - | - | -
Phosphatidylethanolamine transport via ABC system (n-C12:0, periplasm) | ATP [cytosol] + H2O [cytosol] + Phosphatidylethanolamine (didodecanoyl, n-C12:0) [cytosol] => ADP [cytosol] + H+ [cytosol] + Phosphate [cytosol] + Phosphatidylethanolamine (didodecanoyl, n-C12:0) [periplasm] | several | - | OCU_RS32620 or uvrA | -
Phosphatidylethanolamine transport via ABC system (n-C14:0, periplasm) | ATP [cytosol] + H2O [cytosol] + Phosphatidylethanolamine (ditetradecanoyl, n-C14:0) [cytosol] => ADP [cytosol] + H+ [cytosol] + Phosphate [cytosol] + Phosphatidylethanolamine (ditetradecanoyl, n-C14:0) [periplasm] | several | - | OCU_RS32620 or uvrA | -
Phosphatidylethanolamine transport via ABC system (n-C14:1, periplasm) | ATP [cytosol] + H2O [cytosol] + Phosphatidylethanolamine (ditetradec-7-enoyl, n-C14:1) [cytosol] => ADP [cytosol] + H+ [cytosol] + Phosphate [cytosol] + Phosphatidylethanolamine (ditetradec-7-enoyl, n-C14:1) [periplasm] | several | - | OCU_RS32620 or uvrA | -
Phosphatidylethanolamine transport via ABC system (n-C16:0, periplasm) | ATP [cytosol] + H2O [cytosol] + Phosphatidylethanolamine (dihexadecanoyl, n-C16:0) [cytosol] => ADP [cytosol] + H+ [cytosol] + Phosphate [cytosol] + Phosphatidylethanolamine (dihexadecanoyl, n-C16:0) [periplasm] | several | - | OCU_RS32620 or uvrA | -
Phosphatidylethanolamine transport via ABC system (n-C16:1, periplasm) | ATP [cytosol] + H2O [cytosol] + Phosphatidylethanolamine (dihexadec-9enoyl, n-C16:1) [cytosol] => ADP [cytosol] + H+ [cytosol] + Phosphate [cytosol] + Phosphatidylethanolamine (dihexadec-9enoyl, n-C16:1) [periplasm] | several | - | OCU_RS32620 or uvrA | -
Phosphatidylethanolamine transport via ABC system (n-C18:0, periplasm) | ATP [cytosol] + H2O [cytosol] + Phosphatidylethanolamine (dioctadecanoyl, n-C18:0) [cytosol] => ADP [cytosol] + H+ [cytosol] + Phosphate [cytosol] + Phosphatidylethanolamine (dioctadecanoyl, n-C18:0) [periplasm] | several | - | OCU_RS32620 or uvrA | -
Phosphatidylglycerol transport via ABC system (n-C12:0, periplasm) | ATP [cytosol] + H2O [cytosol] + Phosphatidylglycerol (didodecanoyl, n-C12:0) [cytosol] => ADP [cytosol] + H+ [cytosol] + Phosphate [cytosol] + Phosphatidylglycerol (didodecanoyl, n-C12:0) [periplasm] | several | - | OCU_RS32620 or uvrA | -
Phosphatidylglycerol transport via ABC system (n-C14:0, periplasm) | ATP [cytosol] + H2O [cytosol] + Phosphatidylglycerol (ditetradecanoyl, n-C14:0) [cytosol] => ADP [cytosol] + H+ [cytosol] + Phosphate [cytosol] + Phosphatidylglycerol (ditetradecanoyl, n-C14:0) [periplasm] | several | - | OCU_RS32620 or uvrA | -
Phosphatidylglycerol transport via ABC system (n-C14:1, periplasm) | ATP [cytosol] + H2O [cytosol] + Phosphatidylglycerol (ditetradec-7-enoyl, n-C14:1) [cytosol] => ADP [cytosol] + H+ [cytosol] + Phosphate [cytosol] + Phosphatidylglycerol (ditetradec-7-enoyl, n-C14:1) [periplasm] | several | - | OCU_RS32620 or uvrA | -
Phosphatidylglycerol transport via ABC system (n-C16:0, periplasm) | ATP [cytosol] + H2O [cytosol] + Phosphatidylglycerol (dihexadecanoyl, n-C16:0) [cytosol] => ADP [cytosol] + H+ [cytosol] + Phosphate [cytosol] + Phosphatidylglycerol (dihexadecanoyl, n-C16:0) [periplasm] | several | - | OCU_RS32620 or uvrA | -
Phosphatidylglycerol transport via ABC system (n-C16:1, periplasm) | ATP [cytosol] + H2O [cytosol] + Phosphatidylglycerol (dihexadec-9-enoyl, n-C16:1) [cytosol] => ADP [cytosol] + H+ [cytosol] + Phosphate [cytosol] + Phosphatidylglycerol (dihexadec-9-enoyl, n-C16:1) [periplasm] | several | - | OCU_RS32620 or uvrA | -
Phosphatidylglycerol transport via ABC system (n-C18:0, periplasm) | ATP [cytosol] + H2O [cytosol] + Phosphatidylglycerol (dioctadecanoyl, n-C18:0) [cytosol] => ADP [cytosol] + H+ [cytosol] + Phosphate [cytosol] + Phosphatidylglycerol (dioctadecanoyl, n-C18:0) [periplasm] | several | - | OCU_RS32620 or uvrA | -
Phosphatidylglycerol transport via ABC system (n-C18:1, periplasm) | ATP [cytosol] + H2O [cytosol] + Phosphatidylglycerol (dioctadec-11-enoyl, n-C18:1) [cytosol] => ADP [cytosol] + H+ [cytosol] + Phosphate [cytosol] + Phosphatidylglycerol (dioctadec-11-enoyl, n-C18:1) [periplasm] | several | - | OCU_RS32620 or uvrA | -
Protoheme transport via ABC system (periplasm) | ATP [cytosol] + H2O [cytosol] + Protoheme [cytosol] => ADP [cytosol] + H+ [cytosol] + Phosphate [cytosol] + Protoheme [periplasm] | several | 3.6.3.41 | - | -
L-proline reversible transport via proton symport (periplasm) | H+ [periplasm] + L-Proline [periplasm] <=> H+ [cytosol] + L-Proline [cytosol] | several | - | OCU_RS25685 | -
Salmochelin S4 transport via ABC system periplasm | ATP [cytosol] + H2O [cytosol] + Salmochelin-S4 [cytosol] => ADP [cytosol] + H+ [cytosol] + Phosphate [cytosol] + Salmochelin-S4 [periplasm] | several | - | WP_036389977.1 or OCU_RS39445 | -
Shikimate transport in via proton symport (periplasm) | H+ [periplasm] + Shikimate [periplasm] => H+ [cytosol] + Shikimate [cytosol] | several | - | OCU_RS47825 or OCU_RS46830 | -
Sulfoacetate transport via ABC system (periplasm) | ATP [cytosol] + H2O [cytosol] + Sulfoacetate [periplasm] => ADP [cytosol] + H+ [cytosol] + Phosphate [cytosol] + Sulfoacetate [cytosol] | several | - | (OCU_RS37300 and OCU_RS37305 and OCU_RS37310) or (OCU_RS36770 and OCU_RS40695 and WP_085977637.1) | -
Taurine transport via ABC system (periplasm) | ATP [cytosol] + H2O [cytosol] + Taurine [periplasm] => ADP [cytosol] + H+ [cytosol] + Phosphate [cytosol] + Taurine [cytosol] | several | 3.6.3.36 | (OCU_RS48420 and OCU_RS36770 and WP_085977637.1) or (OCU_RS37300 and OCU_RS37305 and OCU_RS37310) | -
Vanillateproton symport transport | H+ [periplasm] + Vanillate [periplasm] <=> H+ [cytosol] + Vanillate [cytosol] | several | - | - | -
Arsenate reversible transport via symport (periplasm) | H+ [periplasm] + Arsenate [periplasm] <=> Arsenate [cytosol] + H+ [cytosol] | several | - | - | -
Arsenate transporter via sodium antiport (periplasm) | Arsenate [cytosol] + Sodium [periplasm] => Sodium [cytosol] + Arsenate [periplasm] | several | - | WP_014379879.1 | -

Genes: OCU_RS28415, OCU_RS47775, OCU_RS25270, OCU_RS25265, WP_014379879.1, OCU_RS37300, OCU_RS37305, OCU_RS37310, OCU_RS36770, OCU_RS40695, WP_085977637.1, OCU_RS29460, OCU_RS25685, OCU_RS48420, hflX, WP_036389977.1, OCU_RS39445, WP_080552488.1, OCU_RS32620, OCU_RS25750, OCU_RS29535, uvrA, OCU_RS47825, OCU_RS46830

Subsystem: Transport, Inner Membrane